Organism: Lingula anatina. Proteins placed by automatic annotation (unreviewed entries).

Sub-pathway: pyruvate from L-alanine
Step 1 of 1: alanine transaminase (EC 2.6.1.2). Genes: LOC106172462 (A0A1S3JES3), LOC106180395 (A0A1S3KB10)
  L-alanine + 2-oxoglutarate = pyruvate + L-glutamate [RHEA:19453]

Pathway: L-alanine degradation via transaminase pathway (amino-acid degradation) in Lingula anatina.
